Organism: Rhodanobacter lindaniclasticus. Proteins placed by automatic annotation (unreviewed entries).

Member: 4-hydroxybenzoate polyprenyltransferase (EC 2.5.1.39). Genes: ubiA (B1991_07245, A0A4S3KH56)
  all-trans-octaprenyl diphosphate + 4-hydroxybenzoate = 4-hydroxy-3-(all-trans-octaprenyl)benzoate + diphosphate [RHEA:27782]
Member: 2-methoxy-6-polyprenyl-1,4-benzoquinol methylase (EC 2.1.1.201); demethylmenaquinone methyltransferase (EC 2.1.1.163). Genes: ubiE (B1991_16120, A0A4S3KBK0)
  a 2-methoxy-6-(all-trans-polyprenyl)benzene-1,4-diol + S-adenosyl-L-methionine = a 5-methoxy-2-methyl-3-(all-trans-polyprenyl)benzene-1,4-diol + S-adenosyl-L-homocysteine + H(+) [RHEA:28286]
  a 2-demethylmenaquinol + S-adenosyl-L-methionine = a menaquinol + S-adenosyl-L-homocysteine + H(+) [RHEA:42640]
Member: 3-demethylubiquinol 3-O-methyltransferase (EC 2.1.1.64); 2-polyprenyl-6-hydroxyphenol methylase (EC 2.1.1.222). Genes: ubiG (B1991_09030, A0A4S3KFN7), ubiG (B1991_00015, A0A4V3UTF3)
  a 3-demethylubiquinol + S-adenosyl-L-methionine = a ubiquinol + S-adenosyl-L-homocysteine + H(+) [RHEA:44380]
  a 3-(all-trans-polyprenyl)benzene-1,2-diol + S-adenosyl-L-methionine = a 2-methoxy-6-(all-trans-polyprenyl)phenol + S-adenosyl-L-homocysteine + H(+) [RHEA:31411]
Other members. Genes: B1991_13460 (A0A4S3KD42), ubiK (B1991_13505, A0A4S3KD50), ubiJ (B1991_13455, A0A4S3KD98), B1991_02790 (A0A4S3KL06), B1991_01020 (A0A4S3KMA8), B1991_02795 (A0A4V3UT76)

Pathway: ubiquinone biosynthesis (cofactor biosynthesis) in Rhodanobacter lindaniclasticus.
